One subsystem of AGORA2 Porphyromonas gingivalis TDC60, a genome-scale metabolic model of Porphyromonas gingivalis TDC60, version 2.01: 3 reactions and 5 genes.
Reactions are grouped by the subsystem they have in other AGORA2 strains.

1. Aminobutyraldehyde Dehydrogenase, EC 1.2.1.-, 1.2.1.19, 1.2.1.3
   4-Aminobutanal + H2O + NAD+ -> 4-Aminobutanoate + 2 H+ + NADH  (cytoplasm)
   Genes: PGTDC60_RS07465 or WP_013816328.1
   Rhea 19108; KEGG R02549; MetaNetX MNXR95191

2. Aspartate 1-Decarboxylase, EC 4.1.1.11, 4.1.1.15
   L-aspartate + H+ -> beta-alanine + CO2  (cytoplasm)
   Genes: 1030843.3.1057.peg
   Rhea 19500; KEGG R00489; MetaNetX MNXR96077

3. N-(D-1-carboxyethyl)-beta-alanine:NAD+ oxidoreductase(beta-alanine-forming)
   beta-Alanopine + H2O + NAD+ <-> beta-alanine + H+ + NADH + Pyruvate  (cytoplasm)
   Genes: WP_013816009.1 or PGTDC60_RS09700

Subsystem: Beta-alanine metabolism